Pathway: Homologous recombination - Paenibacillus durus
KEGG pathway pdu03440
Organism: Paenibacillus durus (Prokaryotes > Bacteria > Bacilli > Paenibacillus)
Projected from a reference pathway through KEGG orthologs, so not all of it need apply to this organism.
Class: Genetic Information Processing > Replication and repair

Genes:
- PDUR_20600: single-stranded DNA exonuclease [K07462; EC 3.1.-.-]
- PDUR_27750: single-stranded DNA-binding protein [K03111]
- PDUR_00020: recombinase RecF [K03629]
- PDUR_20075: DNA recombination protein RecO [K03584]
- PDUR_00650: recombinase RecR [K06187]
- PDUR_16170: recombinase RecA [K03553]
- PDUR_09910: DNA polymerase I [K02335; EC 2.7.7.7]
- PDUR_20680: ATP-dependent DNA helicase RuvA [K03550]
- PDUR_20675: ATP-dependent DNA helicase RuvB [K03551; EC 5.6.2.4]
- PDUR_20685: Holliday junction resolvase [K01159; EC 3.1.21.10]
- PDUR_12815: ATP-dependent DNA helicase [K03655; EC 5.6.2.4]
- PDUR_09785: DNA polymerase III subunit alpha [K02337; EC 2.7.7.7]
- polC (PDUR_16375): DNA polymerase III PolC [K03763; EC 2.7.7.7]
- PDUR_00010: DNA polymerase III subunit beta [K02338; EC 2.7.7.7]
- PDUR_00640: DNA polymerase III subunit gamma/tau [K02343; EC 2.7.7.7]
- PDUR_20370: DNA polymerase III subunit delta [K02340; EC 2.7.7.7]
- PDUR_00100: ATPase [K02341; EC 2.7.7.7]
- PDUR_08265: hypothetical protein [K02342; EC 2.7.7.7]
- PDUR_11115: DNA polymerase III subunit epsilon [K02342; EC 2.7.7.7]
- PDUR_12750: primosomal protein DnaI [K04066; EC 5.6.2.4]
